Organism: Arabidopsis thaliana
Source: MapMan bin assignment (PLAZA 5.0)

Component (3):
- AT1G53880 (translation initiation factor eIF-2B subunit alpha)
- AT1G53900 (Eukaryotic translation initiation factor 2B (eIF-2B) family protein)
- AT1G72340 (NagB/RpiA/CoA transferase-like superfamily protein)

Component (1):
- AT3G07300 (NagB/RpiA/CoA transferase-like superfamily protein)

Component (1):
AT5G19485

Component (3):
AT1G48970, AT2G44070, AT5G38640

Component (3):
- AT3G02270 (Trimeric LpxA-like enzyme)
- AT2G34970 (Trimeric LpxA-like enzyme)
- AT4G18300 (Trimeric LpxA-like enzyme)

MapMan bin: Protein biosynthesis > translation initiation > Pre-Initiation Complex (PIC) module > eIF2 Met-tRNA binding factor activity > eIF2-GDP recycling complex (eIF2B)
Identifier: 17.4.1.2.3
Parent bin: Protein biosynthesis > translation initiation > Pre-Initiation Complex (PIC) module > eIF2 Met-tRNA binding factor activity
Child terms with annotated genes: Protein biosynthesis > translation initiation > Pre-Initiation Complex (PIC) module > eIF2 Met-tRNA binding factor activity > eIF2-GDP recycling complex (eIF2B) > component eIF2B-alpha (3); Protein biosynthesis > translation initiation > Pre-Initiation Complex (PIC) module > eIF2 Met-tRNA binding factor activity > eIF2-GDP recycling complex (eIF2B) > component eIF2B-beta (1); Protein biosynthesis > translation initiation > Pre-Initiation Complex (PIC) module > eIF2 Met-tRNA binding factor activity > eIF2-GDP recycling complex (eIF2B) > component eIF2B-gamma (1); Protein biosynthesis > translation initiation > Pre-Initiation Complex (PIC) module > eIF2 Met-tRNA binding factor activity > eIF2-GDP recycling complex (eIF2B) > component eIF2B-delta (3); Protein biosynthesis > translation initiation > Pre-Initiation Complex (PIC) module > eIF2 Met-tRNA binding factor activity > eIF2-GDP recycling complex (eIF2B) > component eIF2B-epsilon (3)
